Acetyl-CoA biosynthesis in Limnobaculum zhutongyuii

Class: Metabolic intermediate biosynthesis. Proteins placed by automatic annotation (unreviewed entries).

Sub-pathway: acetyl-CoA from acetate
Step 1 of 2: acetate kinase (EC 2.7.2.1). Genes: ackA (EKN56_06110, A0A411WIJ4)
  acetate + ATP = acetyl phosphate + ADP [RHEA:11352]
Step 2 of 2: phosphate acetyltransferase (EC 2.3.1.8). Genes: EKN56_06115 (A0A411WIL1)
  acetyl-CoA + phosphate = acetyl phosphate + CoA [RHEA:19521]
